Organism: Nelumbo nucifera
Source: SacredlotusCyc enzyme list, placed on PMN pathways by enzyme name (computationally predicted pathway/genome database)

Reaction steps:
1. L-glutamate + H+ => 4-aminobutanoate + CO2 (EC 4.1.1.15)
   enzyme: glutamate decarboxylase A, encoded by LOC104611028, LOC104611050, LOC104611053, LOC104589582

Genes (4): LOC104611028, LOC104611050, LOC104611053, LOC104589582

This is the pathway L-glutamate degradation IX (via 4-aminobutanoate)

Identifier: PWY0-1305
Synonyms: glutamate dependent acid resistance; L-glutamate degradation IX (via 4-aminobutyrate)
Pathway class: Acid Resistance; L-glutamate Degradation
Evidence in the reference record: experimental
